A KEGG organism pathway
Organism: Paracoccus pantotrophus (Prokaryotes > Bacteria > Alphaproteobacteria > Paracoccus)
Derived from the reference map by orthology, which does not show that the pathway is active here.

[Reactions]
* Androstenedione => Androsta-1,4-diene-3,17-dione. Androstenedione + Acceptor <=> Androsta-1,4-diene-3,17-dione + Reduced acceptor (R09884, EC 1.3.99.4). Catalysed by 3-oxosteroid 1-dehydrogenase: ESD82_08150.
* (25R)-3-Oxocholest-4-en-26-oyl-CoA <=> (25S)-3-Oxocholest-4-en-26-oyl-CoA (R13462, EC 5.1.99.4). Catalysed by alpha-methylacyl-CoA racemase: ESD82_03895.

The pathway described above: Steroid degradation - Paracoccus pantotrophus
KEGG pathway ppan00984
Class: Metabolism > Xenobiotics biodegradation and metabolism
